Pathway: Riboflavin metabolism - Flavobacterium soyae
KEGG pathway fsf00740
Organism: Flavobacterium soyae (Prokaryotes > Bacteria > Bacteroidota > Flavobacterium)
Derived from the reference map by orthology, which does not show that the pathway is active here.
Only part of this genome's gene assignments is listed here.
Class: Metabolism > Metabolism of cofactors and vitamins

[Reactions]
- GTP => 2,5-Diamino-6-(5-phospho-D-ribosylamino)pyrimidin-4(3H)-one. GTP + 4 H2O <=> Formate + 2,5-Diamino-6-(5-phospho-D-ribosylamino)pyrimidin-4(3H)-one + 2 Orthophosphate (R00425, EC 3.5.4.25). Catalysed by GTP cyclohydrolase II: ribA (AABD74_08865); 3,4-dihydroxy 2-butanone 4-phosphate synthase / GTP cyclohydrolase II: ribB (AABD74_10890).
- D-Ribulose 5-phosphate => L-3,4-Dihydroxybutan-2-one 4-phosphate. D-Ribulose 5-phosphate <=> L-3,4-Dihydroxybutan-2-one 4-phosphate + Formate (R07281, EC 4.1.99.12). Catalysed by 3,4-dihydroxy 2-butanone 4-phosphate synthase / GTP cyclohydrolase II: ribB.
- 5-Amino-6-(1-D-ribitylamino)uracil + L-3,4-Dihydroxybutan-2-one 4-phosphate => 6,7-Dimethyl-8-(D-ribityl)lumazine. 5-Amino-6-(1-D-ribitylamino)uracil + L-3,4-Dihydroxybutan-2-one 4-phosphate <=> 6,7-Dimethyl-8-(D-ribityl)lumazine + 2 H2O + Orthophosphate (R04457, EC 2.5.1.78). Catalysed by 6,7-dimethyl-8-ribityllumazine synthase: ribH (AABD74_01135).
